Glycine biosynthesis in Streptomonospora nanhaiensis

Class: Amino-acid biosynthesis. Proteins placed by automatic annotation (unreviewed entries).

Sub-pathway: glycine from L-serine
Step 1 of 1: glycine hydroxymethyltransferase (EC 2.1.2.1). Genes: glyA (HNR12_004281, A0A853BSX3)
  (6R)-5,10-methylene-5,6,7,8-tetrahydrofolate + glycine + H2O = (6S)-5,6,7,8-tetrahydrofolate + L-serine [RHEA:15481]
